Pathway: Chemical carcinogenesis - reactive oxygen species - Rhinopithecus roxellana (golden snub-nosed monkey)
KEGG pathway rro05208
Organism: Rhinopithecus roxellana (golden snub-nosed monkey) (Eukaryotes > Animals > Mammals > Primates)
Projected from a reference pathway through KEGG orthologs, so not all of it need apply to this organism.
Class: Human Diseases > Cancer: overview

It is well established that cancer is a multi-step process which involves initiation, promotion and progression. Chemical carcinogens can alter any of these processes to induce their carcinogenic effects. In the majority of instances, chemical carcinogens, directly or after xenobiotic metabolism, induce DNA damage and act in a 'genotoxic' manner. There is, however, a group of carcinogens that induce cancer via nongenotoxic mechanisms. The biochemical modes of action for nongenotoxic carcinogens are diverse, one example of which is induction of oxidative stress. Trace metals and organic xenobiotics are typical classes of environmental pollutants with prooxidant effects. Trace metals generate reactive oxygen species (ROS) depending on their ability to lose electrons and catalyze Haber Weiss and Fenton reactions. ROS are also generated due to induction of various cytochrome P450 isoenzymes during detoxification of chemical carcinogens. Increased ROS generation often has been linked to DNA damage that can lead to mutations and may, therefore, play an important role in the initiation and progression of multistage carcinogenesis. Besides causing DNA damage, ROS further induce multiple intracellular signaling pathways, notably NF-kappa B, JNK/SAPK/p38, as well as Erk/MAPK. These signaling routes can lead to transcriptional induction of target genes that could promote proliferation or confer apoptosis resistance to exposed cells.

[Interactions and regulation (reference wiring, genes placed by orthology)]
Methanearsonous acid inhibits SDHA group (SDHA, SDHB, SDHC, SDHD, 104662045 [SDHA], 104663917 [SDHC], 104669001 [SDHC], 104675621 [SDHC]) and COX3 group (COX3, COX1, COX2, COX7A2L, 104653722 [COX4], 104656020 [COX4], 104672160 [COX5A], 104661470 [COX5B], 104661582 [COX6A], 104666251 [COX6A], 104670251 [COX6A], 104660364 [COX6A], 104667089 [COX6B], 104682113 [COX6B], 104679876 [COX6C], 115894606 [COX6C], 115892804 [COX6C], 115893203 [COX6C], 115895267 [COX6C], 104666288 [COX7A], 104669287 [COX7A], 104669550 [COX7B], 104680071 [COX7B], 104671254 [COX7B], 115900678 [COX7B], 104672609 [COX7C], 115897656 [COX7C], 115899665 [COX7C], 115899666 [COX7C], 115898290 [COX7C], 115899930 [COX7C], 115892348 [COX7C], 115898701 [COX7C], 115899083 [COX7C], 115898718 [COX7C], 115896572 [COX7C], 115896575 [COX7C], 115894755 [COX7C], 115896799 [COX7C], 115892928 [COX7C], 115897482 [COX7C], 115898761 [COX7C], 115893223 [COX7C], 115893945 [COX7C], 115896524 [COX7C], 115897625 [COX7C], 115899181 [COX7C], 104672955 [COX8], 104679055 [COX8]).
Dimethylarsinous acid inhibits SDHA group.
Cadmium inhibits CYTB group (CYTB, 104668069 [UQCRFS1], 104656160 [UQCRFS1], 104671687 [CYC1], 104667772 [QCR1], 104682087 [QCR2], 104662117 [QCR6], 104671564 [QCR7], 104659826 [QCR8], 104659363 [QCR9], 104671409 [QCR10], 104657632 [QCR10], 115897633 [QCR10]).
Cadmium indirectly represses expression of SOD1.
DDT indirectly inhibits SOD1.
Lead inhibits SOD1 and CAT.
Benzo[a]pyrene activates AHR/104667616 [AHR].
AHR/104667616 [AHR] induces expression of 104672151 [CYP1A1] and 104680972 [CYP1B1].
2,3,7,8-Tetrachlorodibenzodioxin activates AHR/104667616 [AHR].
2,2',4,4'-Tetrabromodiphenyl ether indirectly induces expression of the complex of NOX4 + 104655986 [CYBA].
The complex of NOX4 + 104655986 [CYBA] activates Superoxide.
4-(N-Nitrosomethylamino)-1-(3-pyridyl)-1-butanone indirectly induces expression of the complex of 104655986 [CYBA] + NCF1 + NCF2 + NOX1.
The complex of 104655986 [CYBA] + NCF1 + NCF2 + NOX1 activates Superoxide.
EGF activates EGFR.
EGFR activates GRB2 and PIK3R3 group (PIK3R3, PIK3R1, PIK3R2, PIK3CD, PIK3CB, PIK3CA).
GRB2 activates SOS1/SOS2.
SOS1/SOS2 activates HRAS/KRAS/NRAS.
HRAS/KRAS/NRAS activates BRAF/RAF1/ARAF and MAPK12 group (MAPK12, MAPK11, MAPK14, MAPK13).
BRAF/RAF1/ARAF activates MAP2K1/MAP2K2 by phosphorylation.
MAP2K1/MAP2K2 activates MAPK1/MAPK3 by phosphorylation.
MAPK1/MAPK3 activates JUN/FOS.
MAPK12 group activates JUN/FOS.
PIK3R3 group activates RAC1.
PIK3R3 group activates Phosphatidylinositol-3,4,5-trisphosphate.
RAC1 activates the complex of 104655986 [CYBA] + NCF1 + NCF2 + NOX1.
Phosphatidylinositol-3,4,5-trisphosphate inhibits PTEN by dephosphorylation.
Phosphatidylinositol-3,4,5-trisphosphate activates AKT1 group (AKT1, AKT2, AKT3, 115893905 [AKT]) and PDPK1/104661825 [PDPK1].
AKT1 group inhibits FOXO3 and BAD by phosphorylation.
PDPK1/104661825 [PDPK1] activates AKT1 group by phosphorylation.
HGF activates MET.
MET activates PIK3R3 group and GRB2.
Benzo[a]pyrene indirectly induces expression of the complex of 104655986 [CYBA] + NCF1 + NCF2 + NOX1.
Reactive oxygen species inhibits PTEN, PTPN1, PTPRJ group (PTPRJ, ACP1, PTPN11, 104679856 [ACP1]) and KEAP1.
Reactive oxygen species activates MAP3K5, CHUK/IKBKB/IKBKG, PLD1/PLD2, MAP3K14 and HIF1A.
MAP3K5 activates MAP2K4/MAP2K7 and MAPK12 group.
MAP2K4/MAP2K7 activates MAPK9/MAPK8/MAPK10 by phosphorylation.
MAPK9/MAPK8/MAPK10 activates JUN/FOS.
PTPN1 inhibits MET by dephosphorylation.
PTPRJ group inhibits SRC/115895854 [SRC] and PTK2.
SRC/115895854 [SRC] activates ABL1/ABL2.
SRC/115895854 [SRC] activates PRKCD by phosphorylation.
PRKCD activates PRKD3/PRKD2/PRKD1 by phosphorylation.
PRKD3/PRKD2/PRKD1 activates CHUK/IKBKB/IKBKG.
CHUK/IKBKB/IKBKG phosphorylates NFKBIA.
ABL1/ABL2 activates PRKD3/PRKD2/PRKD1 by phosphorylation.
MAP3K14 activates RELA/NFKB1.
PLD1/PLD2 activates PRKD3/PRKD2/PRKD1.
KEAP1 inhibits NFE2L2.
NFE2L2 induces expression of NQO1, HMOX1/115895303 [HMOX1] and AKR1A1 group (AKR1A1, 104678925 [AKR1C1], 104674747 [AKR1C3], 104678924 [AKR1C3], 104674748 [AKR1C4]).
The complex of HIF1A + ARNT induces expression of VEGFA.

[Genes]
AS3MT (104656532): arsenite methyltransferase [K07755; EC 2.1.1.137]
GSTA4 (104662936): glutathione S-transferase A4 [K00799; EC 2.5.1.18]
104662944: glutathione S-transferase A3 [K00799; EC 2.5.1.18]
104662954: glutathione S-transferase A1 [K00799; EC 2.5.1.18]
104662965: glutathione S-transferase A1-like [K00799; EC 2.5.1.18]
GSTM4 (104656035): glutathione S-transferase Mu 4 isoform X1 [K00799; EC 2.5.1.18]
104656061: glutathione S-transferase Mu 2 isoform X3 [K00799; EC 2.5.1.18]
104656071: glutathione S-transferase Mu 5 [K00799; EC 2.5.1.18]
GSTM5 (104678116): glutathione S-transferase Mu 5 [K00799; EC 2.5.1.18]
104662429: glutathione S-transferase Mu 2-like [K00799; EC 2.5.1.18]
MGST3 (104670178): microsomal glutathione S-transferase 3 [K00799; EC 2.5.1.18]
GSTM3 (104680320): glutathione S-transferase Mu 3 isoform X1 [K00799; EC 2.5.1.18]
104675852: glutathione S-transferase omega-1-like isoform X1 [K00799; EC 2.5.1.18]
104668124: microsomal glutathione S-transferase 1 [K00799; EC 2.5.1.18]
MGST1 (104672059): microsomal glutathione S-transferase 1 [K00799; EC 2.5.1.18]
104667407: glutathione S-transferase theta-1 isoform X1 [K00799; EC 2.5.1.18]
104667408: glutathione S-transferase theta-2B [K00799; EC 2.5.1.18]
104667423: glutathione S-transferase theta-4-like [K00799; EC 2.5.1.18]
MGST2 (104654333): microsomal glutathione S-transferase 2 isoform X1 [K00799; EC 2.5.1.18]
GSTO1 (104656552): glutathione S-transferase omega-1 [K00799; EC 2.5.1.18]
GSTO2 (104656553): glutathione S-transferase omega-2 [K00799; EC 2.5.1.18]
104667412: glutathione S-transferase theta-4 [K00799; EC 2.5.1.18]
ND1 (4171534): NADH dehydrogenase subunit 1 [K03878; EC 7.1.1.2]
ND2 (4171535): NADH dehydrogenase subunit 2 [K03879; EC 7.1.1.2]
ND3 (4171541): NADH dehydrogenase subunit 3 [K03880; EC 7.1.1.2]
ND4 (4171543): NADH dehydrogenase subunit 4 [K03881; EC 7.1.1.2]
ND4L (4171542): NADH dehydrogenase subunit 4L [K03882; EC 7.1.1.2]
ND5 (4171544): NADH dehydrogenase subunit 5 [K03883; EC 7.1.1.2]
ND6 (4171545): NADH dehydrogenase subunit 6 [K03884; EC 7.1.1.2]
NDUFV1 (104664727): NADH dehydrogenase [ubiquinone] flavoprotein 1, mitochondrial [K03942; EC 7.1.1.2]
NDUFV2 (104670231): NADH dehydrogenase [ubiquinone] flavoprotein 2, mitochondrial isoform X1 [K03943; EC 7.1.1.2]
104674738: NADH dehydrogenase [ubiquinone] flavoprotein 2, mitochondrial-like [K03943; EC 7.1.1.2]
NDUFV3 (104678001): NADH dehydrogenase [ubiquinone] flavoprotein 3, mitochondrial isoform X1 [K03944]
104668090: NADH dehydrogenase [ubiquinone] 1 alpha subcomplex subunit 1 [K03945]
NDUFA1 (115898726): NADH dehydrogenase [ubiquinone] 1 alpha subcomplex subunit 1 [K03945]
NDUFA2 (104681769): NADH dehydrogenase [ubiquinone] 1 alpha subcomplex subunit 2 [K03946]
104681673: NADH dehydrogenase [ubiquinone] 1 alpha subcomplex subunit 2-like [K03946]
NDUFA3 (104676020): NADH dehydrogenase [ubiquinone] 1 alpha subcomplex subunit 3 isoform X1 [K03947]
COXFA4L2 (104682371): NADH dehydrogenase [ubiquinone] 1 alpha subcomplex subunit 4-like 2 [K03948]
COXFA4 (104655119): cytochrome c oxidase subunit NDUFA4 [K03948]
115898341: cytochrome c oxidase subunit NDUFA4-like [K03948]
115900323: cytochrome c oxidase subunit NDUFA4 [K03948]
104663455: NADH dehydrogenase [ubiquinone] 1 alpha subcomplex subunit 5-like isoform X1 [K03949]
104680801: NADH dehydrogenase [ubiquinone] 1 alpha subcomplex subunit 5 [K03949]
NDUFA5 (104666007): NADH dehydrogenase [ubiquinone] 1 alpha subcomplex subunit 5 [K03949]
NDUFA6 (104670246): NADH dehydrogenase [ubiquinone] 1 alpha subcomplex subunit 6 [K03950]
115897013: NADH dehydrogenase [ubiquinone] 1 alpha subcomplex subunit 6-like [K03950]
NDUFA7 (104682265): NADH dehydrogenase [ubiquinone] 1 alpha subcomplex subunit 7 [K03951]
NDUFA8 (104655854): NADH dehydrogenase [ubiquinone] 1 alpha subcomplex subunit 8 isoform X1 [K03952]
NDUFA9 (104658990): NADH dehydrogenase [ubiquinone] 1 alpha subcomplex subunit 9, mitochondrial [K03953]
NDUFA10 (104660451): NADH dehydrogenase [ubiquinone] 1 alpha subcomplex subunit 10, mitochondrial isoform X6 [K03954]
NDUFAB1 (104658248): acyl carrier protein, mitochondrial [K03955]
NDUFA11 (104665386): NADH dehydrogenase [ubiquinone] 1 alpha subcomplex subunit 11 [K03956]
NDUFA12 (104678588): NADH dehydrogenase [ubiquinone] 1 alpha subcomplex subunit 12 [K11352]
NDUFA13 (104680657): NADH dehydrogenase [ubiquinone] 1 alpha subcomplex subunit 13 [K11353]
NDUFB1 (104679039): NADH dehydrogenase [ubiquinone] 1 beta subcomplex subunit 1 [K03957]
NDUFB2 (104659699): NADH dehydrogenase [ubiquinone] 1 beta subcomplex subunit 2, mitochondrial isoform X1 [K03958]
NDUFB3 (104671857): NADH dehydrogenase [ubiquinone] 1 beta subcomplex subunit 3 [K03959]
104666513: NADH dehydrogenase [ubiquinone] 1 beta subcomplex subunit 4 [K03960]
NDUFB4 (104680979): NADH dehydrogenase [ubiquinone] 1 beta subcomplex subunit 4 [K03960]
115898156: NADH dehydrogenase [ubiquinone] 1 beta subcomplex subunit 4-like [K03960]
115894162: NADH dehydrogenase [ubiquinone] 1 beta subcomplex subunit 4-like [K03960]
NDUFB5 (104670533): NADH dehydrogenase [ubiquinone] 1 beta subcomplex subunit 5, mitochondrial isoform X1 [K03961]
104656987: NADH dehydrogenase [ubiquinone] 1 beta subcomplex subunit 5, mitochondrial-like [K03961]
115894594: LOW QUALITY PROTEIN: NADH dehydrogenase [ubiquinone] 1 beta subcomplex subunit 5, mitochondrial-like [K03961]
NDUFB6 (104655058): NADH dehydrogenase [ubiquinone] 1 beta subcomplex subunit 6 isoform X1 [K03962]
NDUFB7 (104661038): NADH dehydrogenase [ubiquinone] 1 beta subcomplex subunit 7 [K03963]
104682589: NADH dehydrogenase [ubiquinone] 1 beta subcomplex subunit 7-like [K03963]
NDUFB8 (104656478): NADH dehydrogenase [ubiquinone] 1 beta subcomplex subunit 8, mitochondrial [K03964]
NDUFB9 (104662797): NADH dehydrogenase [ubiquinone] 1 beta subcomplex subunit 9 [K03965]
NDUFB10 (104681527): NADH dehydrogenase [ubiquinone] 1 beta subcomplex subunit 10 [K03966]
NDUFB11 (104664585): NADH dehydrogenase [ubiquinone] 1 beta subcomplex subunit 11, mitochondrial [K11351]
NDUFS1 (104653602): NADH-ubiquinone oxidoreductase 75 kDa subunit, mitochondrial isoform X1 [K03934; EC 7.1.1.2]
104664715: LOW QUALITY PROTEIN: NADH dehydrogenase [ubiquinone] iron-sulfur protein 2, mitochondrial-like [K03935; EC 7.1.1.2]
NDUFS2 (104665340): NADH dehydrogenase [ubiquinone] iron-sulfur protein 2, mitochondrial isoform X1 [K03935; EC 7.1.1.2]
NDUFS3 (104668417): NADH dehydrogenase [ubiquinone] iron-sulfur protein 3, mitochondrial isoform X1 [K03936; EC 7.1.1.2]
115891979: LOW QUALITY PROTEIN: NADH dehydrogenase [ubiquinone] iron-sulfur protein 3, mitochondrial-like [K03936; EC 7.1.1.2]
NDUFS4 (104672473): NADH dehydrogenase [ubiquinone] iron-sulfur protein 4, mitochondrial isoform X1 [K03937]
104681936: NADH dehydrogenase [ubiquinone] iron-sulfur protein 5-like [K03938]
104670266: NADH dehydrogenase [ubiquinone] iron-sulfur protein 5 [K03938]
104654148: NADH dehydrogenase [ubiquinone] iron-sulfur protein 5-like [K03938]
NDUFS5 (104653643): NADH dehydrogenase [ubiquinone] iron-sulfur protein 5 [K03938]
115898976: NADH dehydrogenase [ubiquinone] iron-sulfur protein 5-like [K03938]
115896538: NADH dehydrogenase [ubiquinone] iron-sulfur protein 5-like [K03938]
NDUFS6 (104661530): NADH dehydrogenase [ubiquinone] iron-sulfur protein 6, mitochondrial [K03939]
NDUFS7 (104671414): NADH dehydrogenase [ubiquinone] iron-sulfur protein 7, mitochondrial isoform X2 [K03940; EC 7.1.1.2]
NDUFS8 (104664718): NADH dehydrogenase [ubiquinone] iron-sulfur protein 8, mitochondrial [K03941; EC 7.1.1.2]
NDUFC1 (104654339): NADH dehydrogenase [ubiquinone] 1 subunit C1, mitochondrial [K03967]
NDUFC2 (104664308): NADH dehydrogenase [ubiquinone] 1 subunit C2 [K03968]
104662045: LOW QUALITY PROTEIN: succinate dehydrogenase [ubiquinone] flavoprotein subunit, mitochondrial-like [K00234; EC 1.3.5.1]
SDHA (104668708): succinate dehydrogenase [ubiquinone] flavoprotein subunit, mitochondrial isoform X1 [K00234; EC 1.3.5.1]
SDHB (104669912): succinate dehydrogenase [ubiquinone] iron-sulfur subunit, mitochondrial [K00235; EC 1.3.5.1]
104663917: succinate dehydrogenase cytochrome b560 subunit, mitochondrial isoform X1 [K00236]
104669001: succinate dehydrogenase cytochrome b560 subunit, mitochondrial-like isoform X1 [K00236]
104675621: succinate dehydrogenase cytochrome b560 subunit, mitochondrial-like isoform X1 [K00236]
SDHC (104665348): succinate dehydrogenase cytochrome b560 subunit, mitochondrial isoform X1 [K00236]
SDHD (104677354): succinate dehydrogenase [ubiquinone] cytochrome b small subunit, mitochondrial isoform X1 [K00237]
104668069: cytochrome b-c1 complex subunit Rieske, mitochondrial-like [K00411; EC 7.1.1.8]
104656160: cytochrome b-c1 complex subunit Rieske, mitochondrial [K00411; EC 7.1.1.8]
CYTB (4171546): cytochrome b [K00412]
104671687: ubiquinol-cytochrome c reductase cytochrome c1 subunit [K00413]
104667772: ubiquinol-cytochrome c reductase core subunit 1 [K00414]
104682087: ubiquinol-cytochrome c reductase core subunit 2 [K00415]
104662117: ubiquinol-cytochrome c reductase subunit 6 [K00416]
104671564: ubiquinol-cytochrome c reductase subunit 7 [K00417]
104659826: ubiquinol-cytochrome c reductase subunit 8 [K00418]
104659363: ubiquinol-cytochrome c reductase subunit 9 [K00419]
104671409: ubiquinol-cytochrome c reductase subunit 10 [K00420]
104657632: ubiquinol-cytochrome c reductase subunit 10 [K00420]
115897633: ubiquinol-cytochrome c reductase subunit 10 [K00420]
COX3 (4171540): cytochrome c oxidase subunit III [K02262]
COX1 (4171536): cytochrome c oxidase subunit I [K02256; EC 7.1.1.9]
COX2 (4171537): cytochrome c oxidase subunit II [K02261]
104653722: cytochrome c oxidase subunit 4 [K02263]
104656020: cytochrome c oxidase subunit 4 [K02263]
104672160: cytochrome c oxidase subunit 5a [K02264]
104661470: cytochrome c oxidase subunit 5b [K02265]
104661582: cytochrome c oxidase subunit 6a [K02266]
104666251: cytochrome c oxidase subunit 6a [K02266]
104670251: cytochrome c oxidase subunit 6a [K02266]
104660364: cytochrome c oxidase subunit 6a [K02266]
104667089: cytochrome c oxidase subunit 6b [K02267]
104682113: cytochrome c oxidase subunit 6b [K02267]
104679876: cytochrome c oxidase subunit 6c [K02268]
115894606: cytochrome c oxidase subunit 6c [K02268]
115892804: cytochrome c oxidase subunit 6c [K02268]
115893203: cytochrome c oxidase subunit 6c [K02268]
115895267: cytochrome c oxidase subunit 6c [K02268]
COX7A2L (104677541): cytochrome c oxidase subunit 7a [K02270]
104666288: cytochrome c oxidase subunit 7a [K02270]
104669287: cytochrome c oxidase subunit 7a [K02270]
104669550: cytochrome c oxidase subunit 7b [K02271]
104680071: cytochrome c oxidase subunit 7b [K02271]
104671254: cytochrome c oxidase subunit 7b [K02271]
115900678: cytochrome c oxidase subunit 7b [K02271]
104672609: cytochrome c oxidase subunit 7c [K02272]
115897656: cytochrome c oxidase subunit 7c [K02272]
115899665: cytochrome c oxidase subunit 7c [K02272]
115899666: cytochrome c oxidase subunit 7c [K02272]
115898290: cytochrome c oxidase subunit 7c [K02272]
115899930: cytochrome c oxidase subunit 7c [K02272]
115892348: cytochrome c oxidase subunit 7c [K02272]
115898701: cytochrome c oxidase subunit 7c [K02272]
115899083: cytochrome c oxidase subunit 7c [K02272]
115898718: cytochrome c oxidase subunit 7c [K02272]
115896572: cytochrome c oxidase subunit 7c [K02272]
115896575: cytochrome c oxidase subunit 7c [K02272]
115894755: cytochrome c oxidase subunit 7c [K02272]
115896799: cytochrome c oxidase subunit 7c [K02272]
115892928: cytochrome c oxidase subunit 7c [K02272]
115897482: cytochrome c oxidase subunit 7c [K02272]
115898761: cytochrome c oxidase subunit 7c [K02272]
115893223: cytochrome c oxidase subunit 7c [K02272]
115893945: cytochrome c oxidase subunit 7c [K02272]
115896524: cytochrome c oxidase subunit 7c [K02272]
115897625: cytochrome c oxidase subunit 7c [K02272]
115899181: cytochrome c oxidase subunit 7c [K02272]
104672955: cytochrome c oxidase subunit 8 [K02273]
104679055: cytochrome c oxidase subunit 8 [K02273]
ATP5F1A (104680752): ATP synthase subunit alpha, mitochondrial [K02132]
ATP5F1B (104673663): ATP synthase subunit beta, mitochondrial [K02133; EC 7.1.2.2]
ATP5F1C (104682665): ATP synthase subunit gamma, mitochondrial isoform X1 [K02136]
ATP5F1D (104671420): ATP synthase subunit delta, mitochondrial [K02134]
ATP5F1E (104663802): ATP synthase subunit epsilon, mitochondrial [K02135]
ATP6 (4171539): ATP synthase F0 subunit 6 [K02126]
ATP5PB (104658937): ATP synthase F(0) complex subunit B1, mitochondrial isoform X1 [K02127]
ATP5MC1 (104659648): ATP synthase F(0) complex subunit C1, mitochondrial [K02128]
ATP5MC3 (104672398): ATP synthase F(0) complex subunit C3, mitochondrial [K02128]
ATP5MC2 (104670586): ATP synthase F(0) complex subunit C2, mitochondrial isoform X1 [K02128]
ATP5PD (104659379): ATP synthase subunit d, mitochondrial [K02138]
ATP5PO (104658760): ATP synthase subunit O, mitochondrial [K02137]
ATP5PF (104678202): ATP synthase-coupling factor 6, mitochondrial [K02131]
ATP8 (4171538): ATP synthase F0 subunit 8 [K02125]
SOD2 (104666425): superoxide dismutase [Mn], mitochondrial [K04564; EC 1.15.1.1]
VDAC1 (104659812): voltage-dependent anion-selective channel protein 1 [K05862]
115894591: voltage-dependent anion-selective channel protein 1 [K05862]
115895711: voltage-dependent anion-selective channel protein 1 [K05862]
VDAC2 (104671883): voltage-dependent anion-selective channel protein 2 [K15040]
VDAC3 (104666042): voltage-dependent anion-selective channel protein 3 isoform X1 [K15041]
104661254: LOW QUALITY PROTEIN: ADP/ATP translocase 2 [K05863]
SLC25A6 (104663348): ADP/ATP translocase 3 [K05863]
SLC25A5 (104673881): ADP/ATP translocase 2 [K05863]
SLC25A4 (104673801): ADP/ATP translocase 1 [K05863]
115899258: ADP/ATP translocase 2 [K05863]
PPIF (104662253): peptidyl-prolyl cis-trans isomerase F, mitochondrial isoform X1 [K09565; EC 5.2.1.8]
SOD1 (104664641): superoxide dismutase [Cu-Zn] [K04565; EC 1.15.1.1]
CAT (104658349): catalase [K03781; EC 1.11.1.6]
SLC26A1 (104671723): sulfate anion transporter 1 [K14700]
SLC26A2 (104670404): sulfate transporter [K14701]
SLC26A6 (104667747): solute carrier family 26 member 6 isoform X1 [K14704]
SLC26A9 (104661727): solute carrier family 26 member 9 isoform X1 [K14706]
104672152: LOW QUALITY PROTEIN: cytochrome P450 1A2 [K07409; EC 1.14.14.1]
104680852: cytochrome P450 family 2 subfamily E1 [K07415; EC 1.14.14.-]
104676181: LOW QUALITY PROTEIN: cytochrome P450 2F5 [K07416; EC 1.14.14.1]
104672151: cytochrome P450 1A1 isoform X1 [K07408; EC 1.14.14.1]
104680972: cytochrome P450 1B1 [K07410; EC 1.14.14.1]
EPHX1 (104660094): epoxide hydrolase 1 [K01253; EC 3.3.2.9]
EPHX2 (104673945): bifunctional epoxide hydrolase 2 [K08726; EC 3.3.2.10, 3.1.3.76]
EPHX3 (104661024): epoxide hydrolase 3 [K22368; EC 3.3.2.10]
EPHX4 (104667815): epoxide hydrolase 4 [K22369; EC 3.3.-.-]
AKR1A1 (104662135): aldo-keto reductase family 1 member A1 [K00002; EC 1.1.1.2]
104678925: aldo-keto reductase family 1 member C1 homolog isoform X1 [K00212; EC 1.1.1.149, 1.1.1.357, 1.3.1.20]
104674747: aldo-keto reductase family 1 member C15 isoform X1 [K04119; EC 1.1.1.51, 1.1.1.188, 1.1.1.213, 1.1.1.357]
104678924: aldo-keto reductase family 1 member C3 homolog [K04119; EC 1.1.1.51, 1.1.1.188, 1.1.1.213, 1.1.1.357]
104674748: aldo-keto reductase family 1 member C4 isoform X1 [K00037; EC 1.1.1.50, 1.1.1.357, 1.1.1.225]
NQO1 (104655880): NAD(P)H dehydrogenase [quinone] 1 isoform X2 [K00355; EC 1.6.5.2]
104680046: carbonyl reductase [NADPH] 1 [K00079; EC 1.1.1.184, 1.1.1.189, 1.1.1.197]
AHR (104674165): aryl hydrocarbon receptor [K09093]
104667616: uncharacterized protein LOC104667616 [K09093]
LPO (104669825): lactoperoxidase isoform X2 [K12550; EC 1.11.1.7]
NOX4 (104678914): NADPH oxidase 4 isoform X1 [K21423; EC 1.6.3.-]
104655986: cytochrome b-245 light chain [K08009]
NOX1 (104675589): NADPH oxidase 1 [K08008]
NCF1 (104681251): neutrophil cytosol factor 1 isoform X2 [K08011]
NCF2 (104666804): neutrophil cytosol factor 2 [K08010]
EGF (104682421): pro-epidermal growth factor isoform X1 [K04357]
EGFR (104675886): LOW QUALITY PROTEIN: epidermal growth factor receptor [K04361; EC 2.7.10.1]
HGF (104681576): hepatocyte growth factor isoform X1 [K05460]
MET (104682633): hepatocyte growth factor receptor [K05099; EC 2.7.10.1]
GRB2 (104681311): growth factor receptor-bound protein 2 [K04364]
SOS1 (104663024): son of sevenless homolog 1 isoform X1 [K03099]
SOS2 (104682751): son of sevenless homolog 2 isoform X1 [K03099]
HRAS (104654600): GTPase HRas isoform X1 [K02833]
KRAS (104670041): GTPase KRas isoform X1 [K07827]
NRAS (104669078): GTPase NRas [K07828]
ARAF (104664593): serine/threonine-protein kinase A-Raf [K08845; EC 2.7.11.1]
BRAF (104659700): serine/threonine-protein kinase B-raf isoform X2 [K04365; EC 2.7.11.1]
RAF1 (104673299): RAF proto-oncogene serine/threonine-protein kinase isoform X2 [K04366; EC 2.7.11.1]
MAP2K1 (104662575): dual specificity mitogen-activated protein kinase kinase 1 [K04368; EC 2.7.12.2]
MAP2K2 (104665487): dual specificity mitogen-activated protein kinase kinase 2 [K04369; EC 2.7.12.2]
MAPK1 (104676897): mitogen-activated protein kinase 1 [K04371; EC 2.7.11.24]
MAPK3 (104681150): LOW QUALITY PROTEIN: mitogen-activated protein kinase 3 [K04371; EC 2.7.11.24]
MAP3K5 (104675014): mitogen-activated protein kinase kinase kinase 5 isoform X2 [K04426; EC 2.7.11.25]
MAP2K4 (104672345): dual specificity mitogen-activated protein kinase kinase 4 isoform X2 [K04430; EC 2.7.12.2]
MAP2K7 (104679497): dual specificity mitogen-activated protein kinase kinase 7 isoform X1 [K04431; EC 2.7.12.2]
MAPK9 (104676194): mitogen-activated protein kinase 9 isoform X1 [K04440; EC 2.7.11.24]
MAPK8 (104678447): mitogen-activated protein kinase 8 isoform X1 [K04440; EC 2.7.11.24]
MAPK10 (104668007): mitogen-activated protein kinase 10 isoform X1 [K04440; EC 2.7.11.24]
MAPK12 (104660767): mitogen-activated protein kinase 12 isoform X1 [K04441; EC 2.7.11.24]
MAPK11 (104660769): mitogen-activated protein kinase 11 [K04441; EC 2.7.11.24]
MAPK14 (104682867): mitogen-activated protein kinase 14 isoform X1 [K04441; EC 2.7.11.24]
MAPK13 (104682868): mitogen-activated protein kinase 13 isoform X1 [K04441; EC 2.7.11.24]
JUN (104664278): transcription factor AP-1 [K04448]
FOS (104677590): LOW QUALITY PROTEIN: proto-oncogene c-Fos [K04379]
PIK3R3 (104662124): phosphatidylinositol 3-kinase regulatory subunit gamma [K02649]
PIK3R1 (104675620): phosphatidylinositol 3-kinase regulatory subunit alpha isoform X1 [K02649]
PIK3R2 (104680672): phosphatidylinositol 3-kinase regulatory subunit beta [K02649]
PIK3CD (104663050): phosphatidylinositol 4,5-bisphosphate 3-kinase catalytic subunit delta isoform isoform X1 [K00922; EC 2.7.1.153]
PIK3CB (104665061): phosphatidylinositol 4,5-bisphosphate 3-kinase catalytic subunit beta isoform isoform X1 [K00922; EC 2.7.1.153]
PIK3CA (104670605): phosphatidylinositol 4,5-bisphosphate 3-kinase catalytic subunit alpha isoform [K00922; EC 2.7.1.153]
RAC1 (104665823): ras-related C3 botulinum toxin substrate 1 [K04392]
104661825: LOW QUALITY PROTEIN: 3-phosphoinositide-dependent protein kinase 1 [K06276; EC 2.7.11.1]
PDPK1 (104682713): 3-phosphoinositide-dependent protein kinase 1 [K06276; EC 2.7.11.1]
AKT1 (104673041): RAC-alpha serine/threonine-protein kinase [K04456; EC 2.7.11.1]
AKT2 (104676121): RAC-beta serine/threonine-protein kinase isoform X1 [K04456; EC 2.7.11.1]
AKT3 (104654186): RAC-gamma serine/threonine-protein kinase isoform X1 [K04456; EC 2.7.11.1]
115893905: RAC-gamma serine/threonine-protein kinase isoform X1 [K04456; EC 2.7.11.1]
FOXO3 (104677475): forkhead box protein O3 [K09408]
BAD (104673141): bcl2-associated agonist of cell death [K02158]
PTPN1 (104678520): tyrosine-protein phosphatase non-receptor type 1 [K05696; EC 3.1.3.48]
PTEN (104675158): phosphatidylinositol 3,4,5-trisphosphate 3-phosphatase and dual-specificity protein phosphatase PTEN isoform X1 [K01110; EC 3.1.3.16, 3.1.3.48, 3.1.3.67]
CHUK (104656469): inhibitor of nuclear factor kappa-B kinase subunit alpha isoform X1 [K04467; EC 2.7.11.10]
IKBKB (104666046): inhibitor of nuclear factor kappa-B kinase subunit beta isoform X2 [K07209; EC 2.7.11.10]
IKBKG (104667046): NF-kappa-B essential modulator isoform X1 [K07210]
NFKBIA (104679802): NF-kappa-B inhibitor alpha [K04734]
RELA (104664815): transcription factor p65 [K04735]
NFKB1 (104662315): nuclear factor NF-kappa-B p105 subunit isoform X1 [K02580]
PRKCD (104672393): protein kinase C delta type isoform X1 [K06068; EC 2.7.11.13]
PTPRJ (104668433): receptor-type tyrosine-protein phosphatase eta isoform X1 [K05698; EC 3.1.3.48]
ACP1 (104680237): low molecular weight phosphotyrosine protein phosphatase isoform X1 [K14394; EC 3.1.3.2, 3.1.3.48]
104679856: low molecular weight phosphotyrosine protein phosphatase [K14394; EC 3.1.3.2, 3.1.3.48]
PTPN11 (104674419): tyrosine-protein phosphatase non-receptor type 11 isoform X2 [K07293; EC 3.1.3.48]
SRC (104655840): proto-oncogene tyrosine-protein kinase Src [K05704; EC 2.7.10.2]
115895854: proto-oncogene tyrosine-protein kinase Src-like [K05704; EC 2.7.10.2]
ABL1 (104660552): tyrosine-protein kinase ABL1 isoform X1 [K06619; EC 2.7.10.2]
ABL2 (104672008): tyrosine-protein kinase ABL2 isoform X4 [K08887; EC 2.7.10.2]
PRKD3 (104669942): serine/threonine-protein kinase D3 isoform X1 [K06070; EC 2.7.11.13]
PRKD2 (104673404): serine/threonine-protein kinase D2 isoform X1 [K06070; EC 2.7.11.13]
PRKD1 (104671236): serine/threonine-protein kinase D1 isoform X1 [K06070; EC 2.7.11.13]
PTK2 (104679749): focal adhesion kinase 1 isoform X1 [K05725; EC 2.7.10.2]
PLD1 (104666985): phospholipase D1 isoform X1 [K01115; EC 3.1.4.4]
PLD2 (104663087): phospholipase D2 [K01115; EC 3.1.4.4]
MAP3K14 (104678377): mitogen-activated protein kinase kinase kinase 14 [K04466; EC 2.7.11.25]
HIF1A (104655242): hypoxia-inducible factor 1-alpha isoform X2 [K08268]
ARNT (104681067): LOW QUALITY PROTEIN: aryl hydrocarbon receptor nuclear translocator [K09097]
VEGFA (104667362): vascular endothelial growth factor A isoform X1 [K05448]
KEAP1 (104670474): kelch-like ECH-associated protein 1 [K10456]
NFE2L2 (104677398): nuclear factor erythroid 2-related factor 2 isoform X1 [K05638]
HMOX1 (104682468): heme oxygenase 1 [K00510; EC 1.14.14.18]
115895303: heme oxygenase 1 [K00510; EC 1.14.14.18]

[Compounds on the reference map, across all species]
H2O; NAD+; NADPH; NADP+; Oxygen; S-Adenosyl-L-methionine; S-Adenosyl-L-homocysteine; Iron; Hydrogen peroxide; Glutathione; Copper; Acetaldehyde; Glutathione disulfide; Phenol; Nickel; Ethanol; p-Benzoquinone; Hydroquinone; Superoxide; Estradiol-17beta; Benzene; Cadmium; Benzene oxide; p-Benzosemiquinone; Pentachlorophenol; Benzene-1,2,4-triol; Tetrachlorohydroquinone; N-Hydroxy-4-aminobiphenyl; DDT; 2-Hydroxyestradiol; Semiquinone; Phosphatidylinositol-3,4,5-trisphosphate; Chromium; Arsenic; Lead; Methylarsonate; Methanearsonous acid; Cacodylate; Benzo[a]pyrene; 2,3,7,8-Tetrachlorodibenzodioxin; 4-Aminobiphenyl; 4-Hydroxy-17beta-estradiol; Benzo[a]pyrene-7,8-oxide; Benzo[a]pyrene-7,8-dihydrodiol; 2-Amino-1-methyl-6-phenylimidazo[4,5-b]pyridine; 4-(N-Nitrosomethylamino)-1-(3-pyridyl)-1-butanone; Hydroxyl radical; 2,2',4,4'-Tetrabromodiphenyl ether; Chloranil; Cobalt; Dimethylarsinous acid; 4-Nitrosobiphenyl; Hydronitroxide radical; Benzo[a]pyrene-7,8-diol; Benzo[a]pyrene-7,8-dione; 17beta-Estradiol-2,3-quinone; Reactive oxygen species

[Related pathways]
Oxidative phosphorylation; Metabolism of xenobiotics by cytochrome P450; MAPK signaling pathway; NF-kappa B signaling pathway; HIF-1 signaling pathway; PI3K-Akt signaling pathway; VEGF signaling pathway; Chemical carcinogenesis - receptor activation; Renal cell carcinoma; Prostate cancer; Bladder cancer; Acute myeloid leukemia; Small cell lung cancer; Non-small cell lung cancer; Breast cancer; Hepatocellular carcinoma
